Organism: Magnolia biondii
Source: MapMan bin assignment (PLAZA 5.0)

SP family (32):
MBI06_g27510_MAGBIO, MBI18_g19829_MAGBIO, MBI17_g03753_MAGBIO, MBI03_g13823_MAGBIO, MBI08_g46228_MAGBIO, MBI10_g18253_MAGBIO, MBI11_g35021_MAGBIO, MBI04_g36029_MAGBIO, MBI11_g07533_MAGBIO, MBI04_g27067_MAGBIO, MBI04_g27069_MAGBIO, MBI06_g27509_MAGBIO, MBI01_g06515_MAGBIO, MBI08_g32571_MAGBIO, MBI14_g35403_MAGBIO, MBI04_g34098_MAGBIO, MBI08_g29071_MAGBIO, MBI08_g23117_MAGBIO, MBI08_g38233_MAGBIO, MBI11_g35020_MAGBIO, MBI18_g40509_MAGBIO, MBI04_g04848_MAGBIO, MBI04_g33421_MAGBIO, MBI04_g17681_MAGBIO, MBI02_g13235_MAGBIO,
MBI14_g11606_MAGBIO, MBI02_g25458_MAGBIO, MBI01_g30857_MAGBIO, MBI19_g41386_MAGBIO, MBI16_g37740_MAGBIO, MBI18_g45418_MAGBIO, MBI01_g40484_MAGBIO

Nitrate transporter (4):
MBI10_g44382_MAGBIO, MBI16_g23830_MAGBIO, MBI18_g25261_MAGBIO, MBI18_g25262_MAGBIO

N-acetylglucosamine transporter (3):
MBI04_g09827_MAGBIO, MBI04_g26128_MAGBIO, MBI04_g26129_MAGBIO

Organic anion transporter (1):
MBI16_g41328_MAGBIO

Iron-regulated metal cation transporter (2):
MBI15_g03641_MAGBIO, MBI19_g03243_MAGBIO

ATP:ADP antiporter (1):
MBI01_g15490_MAGBIO

Molybdate anion transporter (3):
MBI04_g11917_MAGBIO, MBI12_g03929_MAGBIO, MBI05_g33511_MAGBIO

Anion transporter (11):
MBI01_g31371_MAGBIO, MBI04_g30779_MAGBIO, MBI04_g33688_MAGBIO, MBI04_g46316_MAGBIO, MBI07_g36565_MAGBIO, MBI08_g04389_MAGBIO, MBI11_g24624_MAGBIO, MBI11_g34174_MAGBIO, MBI14_g23588_MAGBIO, MBI15_g22215_MAGBIO, MBI15_g26249_MAGBIO

Transporter (3):
MBI02_g08735_MAGBIO MBI02_g08734_MAGBIO MBI16_g28235_MAGBIO

DHA-1 family (8):
MBI04_g40834_MAGBIO, MBI05_g34745_MAGBIO, MBI12_g38731_MAGBIO, MBI17_g45458_MAGBIO, MBI17_g46022_MAGBIO, MBI17_g47109_MAGBIO, MBI19_g10810_MAGBIO, MBI19_g33011_MAGBIO

OCT family (12):
MBI18_g41881_MAGBIO MBI03_g44020_MAGBIO MBI13_g33581_MAGBIO MBI18_g27543_MAGBIO MBI18_g33400_MAGBIO MBI18_g30532_MAGBIO MBI03_g24039_MAGBIO MBI18_g41882_MAGBIO MBI18_g19686_MAGBIO MBI13_g46509_MAGBIO MBI02_g26226_MAGBIO MBI18_g27536_MAGBIO

Sugar transporter (4):
MBI02_g33381_MAGBIO, MBI02_g33851_MAGBIO, MBI16_g35806_MAGBIO, MBI02_g42632_MAGBIO

Small transporter (5):
MBI02_g28328_MAGBIO, MBI07_g08906_MAGBIO, MBI14_g31378_MAGBIO, MBI15_g08394_MAGBIO, MBI15_g27202_MAGBIO

Phosphate transporter (15):
MBI15_g46030_MAGBIO, MBI15_g32297_MAGBIO, MBI17_g07059_MAGBIO, MBI18_g46177_MAGBIO, MBI18_g46175_MAGBIO, MBI18_g45883_MAGBIO, MBI15_g32301_MAGBIO, MBI07_g20442_MAGBIO, MBI01_g20785_MAGBIO, MBI18_g46176_MAGBIO, MBI01_g17248_MAGBIO, MBI01_g17247_MAGBIO, MBI01_g17249_MAGBIO, MBI07_g20445_MAGBIO, MBI15_g39134_MAGBIO

Phosphate transporter (7):
MBI14_g32929_MAGBIO, MBI14_g32943_MAGBIO, MBI05_g45683_MAGBIO, MBI14_g32942_MAGBIO, MBI14_g31958_MAGBIO, MBI05_g36634_MAGBIO, MBI18_g40972_MAGBIO

Organic phosphate/glycerol-3-phosphate permease (1):
MBI15_g25662_MAGBIO

Anion transporter (77):
MBI01_g01242_MAGBIO, MBI01_g01351_MAGBIO, MBI03_g28307_MAGBIO, MBI03_g40525_MAGBIO, MBI04_g08006_MAGBIO, MBI04_g22961_MAGBIO, MBI04_g34111_MAGBIO, MBI04_g34113_MAGBIO, MBI04_g36291_MAGBIO, MBI04_g36292_MAGBIO, MBI04_g38559_MAGBIO, MBI04_g46661_MAGBIO, MBI05_g02402_MAGBIO, MBI05_g02663_MAGBIO, MBI05_g14235_MAGBIO, MBI05_g17480_MAGBIO, MBI05_g37667_MAGBIO, MBI06_g16618_MAGBIO, MBI06_g45613_MAGBIO, MBI07_g00479_MAGBIO, MBI07_g09325_MAGBIO, MBI07_g09326_MAGBIO, MBI07_g09327_MAGBIO, MBI07_g09328_MAGBIO, MBI07_g09331_MAGBIO,
MBI07_g09332_MAGBIO, MBI07_g11190_MAGBIO, MBI07_g11191_MAGBIO, MBI07_g15428_MAGBIO, MBI07_g19427_MAGBIO, MBI07_g22357_MAGBIO, MBI07_g22361_MAGBIO, MBI07_g33218_MAGBIO, MBI08_g17984_MAGBIO, MBI08_g17986_MAGBIO, MBI09_g14591_MAGBIO, MBI09_g17298_MAGBIO, MBI09_g19021_MAGBIO, MBI09_g26546_MAGBIO, MBI09_g28573_MAGBIO, MBI09_g28979_MAGBIO, MBI09_g42523_MAGBIO, MBI09_g45488_MAGBIO, MBI09_g46983_MAGBIO, MBI11_g07029_MAGBIO, MBI14_g02875_MAGBIO, MBI14_g09416_MAGBIO, MBI14_g09418_MAGBIO, MBI14_g09426_MAGBIO, MBI14_g09429_MAGBIO,
MBI14_g15970_MAGBIO, MBI14_g22155_MAGBIO, MBI14_g22158_MAGBIO, MBI14_g30487_MAGBIO, MBI14_g32948_MAGBIO, MBI14_g38479_MAGBIO, MBI14_g38481_MAGBIO, MBI14_g40239_MAGBIO, MBI14_g40904_MAGBIO, MBI14_g40905_MAGBIO, MBI14_g40906_MAGBIO, MBI14_g40907_MAGBIO, MBI14_g40908_MAGBIO, MBI14_g40909_MAGBIO, MBI15_g03376_MAGBIO, MBI15_g13237_MAGBIO, MBI15_g37230_MAGBIO, MBI16_g19907_MAGBIO, MBI17_g21482_MAGBIO, MBI17_g24657_MAGBIO, MBI17_g24658_MAGBIO, MBI18_g03857_MAGBIO, MBI18_g28914_MAGBIO, MBI19_g02943_MAGBIO, MBI19_g04347_MAGBIO,
MBI19_g23822_MAGBIO, MBI19_g23823_MAGBIO

MapMan bin: Solute transport > carrier-mediated transport > MFS superfamily
Identifier: 24.2.2
Parent bin: Solute transport > carrier-mediated transport
Child terms with annotated genes: Solute transport > carrier-mediated transport > MFS superfamily > SP family (32); Solute transport > carrier-mediated transport > MFS superfamily > nitrate transporter (NRT2) (4); Solute transport > carrier-mediated transport > MFS superfamily > N-acetylglucosamine transporter (NGT) (3); Solute transport > carrier-mediated transport > MFS superfamily > organic anion transporter (OATP) (1); Solute transport > carrier-mediated transport > MFS superfamily > iron-regulated metal cation transporter (FPN) (2); Solute transport > carrier-mediated transport > MFS superfamily > ATP:ADP antiporter (NTT) (1); Solute transport > carrier-mediated transport > MFS superfamily > molybdate anion transporter (MOT2) (3); Solute transport > carrier-mediated transport > MFS superfamily > anion transporter (Fabaceae-N70) (11); Solute transport > carrier-mediated transport > MFS superfamily > solute transporter (UNE2) (3); Solute transport > carrier-mediated transport > MFS superfamily > DHA-1 family (8); Solute transport > carrier-mediated transport > MFS superfamily > OCT family (12); Solute transport > carrier-mediated transport > MFS superfamily > sugar transporter (SUT/SUC) (4); Solute transport > carrier-mediated transport > MFS superfamily > small solute transporter (BT1) (5); Solute transport > carrier-mediated transport > MFS superfamily > phosphate transporter (PHT1) (15); Solute transport > carrier-mediated transport > MFS superfamily > phosphate transporter (PHT4) (7); Solute transport > carrier-mediated transport > MFS superfamily > organic phosphate/glycerol-3-phosphate permease (G3P) (1); Solute transport > carrier-mediated transport > MFS superfamily > anion transporter (NRT1/PTR) (77)
